Organism: Vitis vinifera
Source: PlantRegMap
Method: promoter scan with the factor's binding motif, no further support

Genes with the motif in their promoter (682):
GSVIVG01007725001 GSVIVG01023263001 GSVIVG01030494001 GSVIVG01025830001 GSVIVG01019426001 GSVIVG01028147001 GSVIVG01008792001 GSVIVG01004876001 GSVIVG01017695001 GSVIVG01034835001 GSVIVG01012736001 GSVIVG01005110001 GSVIVG01008317001 GSVIVG01036633001 GSVIVG01034580001 GSVIVG01000164001 GSVIVG01033769001 GSVIVG01020594001 GSVIVG01028302001 GSVIVG01030097001 GSVIVG01020602001 GSVIVG01021067001 GSVIVG01034957001 GSVIVG01007824001 GSVIVG01000325001
GSVIVG01023922001 GSVIVG01017937001 GSVIVG01037389001 GSVIVG01014394001 GSVIVG01026639001 GSVIVG01026250001 GSVIVG01025807001 GSVIVG01031150001 GSVIVG01003660001 GSVIVG01026229001 GSVIVG01025809001 GSVIVG01018744001 GSVIVG01012567001 GSVIVG01001850001 GSVIVG01011710001 GSVIVG01009240001 GSVIVG01012742001 GSVIVG01007619001 GSVIVG01034814001 GSVIVG01002632001 GSVIVG01022436001 GSVIVG01026824001 GSVIVG01030328001 GSVIVG01026616001 GSVIVG01002195001
GSVIVG01034072001 GSVIVG01033290001 GSVIVG01009561001 GSVIVG01032659001 GSVIVG01024674001 GSVIVG01031830001 GSVIVG01033737001 GSVIVG01029749001 GSVIVG01028018001 GSVIVG01032491001 GSVIVG01008707001 GSVIVG01038151001 GSVIVG01037892001 GSVIVG01031419001 GSVIVG01022699001 GSVIVG01034073001 GSVIVG01037791001 GSVIVG01021311001 GSVIVG01018629001 GSVIVG01032412001 GSVIVG01035014001 GSVIVG01026720001 GSVIVG01031407001 GSVIVG01024750001 GSVIVG01001843001
GSVIVG01022968001 GSVIVG01009243001 GSVIVG01035726001 GSVIVG01029827001 GSVIVG01011922001 GSVIVG01036035001 GSVIVG01031605001 GSVIVG01034019001 GSVIVG01011165001 GSVIVG01017247001 GSVIVG01036387001 GSVIVG01007916001 GSVIVG01009715001 GSVIVG01007685001 GSVIVG01007885001 GSVIVG01021526001 GSVIVG01025552001 GSVIVG01024854001 GSVIVG01035662001 GSVIVG01036320001 GSVIVG01037250001 GSVIVG01028543001 GSVIVG01035118001 GSVIVG01028133001 GSVIVG01035908001
GSVIVG01016667001 GSVIVG01011602001 GSVIVG01034172001 GSVIVG01022645001 GSVIVG01035974001 GSVIVG01034166001 GSVIVG01013241001 GSVIVG01035629001 GSVIVG01029865001 GSVIVG01017596001 GSVIVG01024073001 GSVIVG01008667001 GSVIVG01038643001 GSVIVG01012980001 GSVIVG01003949001 GSVIVG01026889001 GSVIVG01009914001 GSVIVG01018483001 GSVIVG01007946001 GSVIVG01015248001 GSVIVG01024062001 GSVIVG01009480001 GSVIVG01032462001 GSVIVG01033611001 GSVIVG01011104001
GSVIVG01008993001 GSVIVG01015256001 GSVIVG01002813001 GSVIVG01000724001 GSVIVG01025246001 GSVIVG01031958001 GSVIVG01035215001 GSVIVG01023542001 GSVIVG01010033001 GSVIVG01022446001 GSVIVG01003352001 GSVIVG01009021001 GSVIVG01038734001 GSVIVG01028482001 GSVIVG01015544001 GSVIVG01015851001 GSVIVG01038745001 GSVIVG01009453001 GSVIVG01008839001 GSVIVG01021516001 GSVIVG01006396001 GSVIVG01028174001 GSVIVG01032499001 GSVIVG01020011001 GSVIVG01027934001
GSVIVG01035563001 GSVIVG01008531001 GSVIVG01015083001 GSVIVG01009742001 GSVIVG01028281001 GSVIVG01033053001 GSVIVG01031449001 GSVIVG01014752001 GSVIVG01016790001 GSVIVG01011292001 GSVIVG01001185001 GSVIVG01022862001 GSVIVG01015238001 GSVIVG01028787001 GSVIVG01013875001 GSVIVG01034455001 GSVIVG01023852001 GSVIVG01028176001 GSVIVG01015781001 GSVIVG01019850001 GSVIVG01029120001 GSVIVG01029048001 GSVIVG01017403001 GSVIVG01020562001 GSVIVG01008493001
GSVIVG01014005001 GSVIVG01001146001 GSVIVG01014688001 GSVIVG01028979001 GSVIVG01003772001 GSVIVG01032991001 GSVIVG01021855001 GSVIVG01026147001 GSVIVG01012249001 GSVIVG01024264001 GSVIVG01027137001 GSVIVG01031201001 GSVIVG01036837001 GSVIVG01028056001 GSVIVG01032746001 GSVIVG01004801001 GSVIVG01021514001 GSVIVG01001120001 GSVIVG01013113001 GSVIVG01007964001 GSVIVG01018743001 GSVIVG01036596001 GSVIVG01014246001 GSVIVG01030943001 GSVIVG01012666001
GSVIVG01034162001 GSVIVG01007953001 GSVIVG01016510001 GSVIVG01005219001 GSVIVG01026782001 GSVIVG01024751001 GSVIVG01018161001 GSVIVG01001179001 GSVIVG01030842001 GSVIVG01032908001 GSVIVG01034107001 GSVIVG01030786001 GSVIVG01009936001 GSVIVG01015265001 GSVIVG01015028001 GSVIVG01011149001 GSVIVG01005878001 GSVIVG01015432001 GSVIVG01021362001 GSVIVG01018969001 GSVIVG01038638001 GSVIVG01025733001 GSVIVG01026248001 GSVIVG01016476001 GSVIVG01028645001
GSVIVG01028232001 GSVIVG01036936001 GSVIVG01009001001 GSVIVG01015789001 GSVIVG01010378001 GSVIVG01011139001 GSVIVG01000251001 GSVIVG01026607001 GSVIVG01022447001 GSVIVG01014135001 GSVIVG01033907001 GSVIVG01038795001 GSVIVG01032453001 GSVIVG01014580001 GSVIVG01015283001 GSVIVG01030398001 GSVIVG01011708001 GSVIVG01012699001 GSVIVG01020174001 GSVIVG01018781001 GSVIVG01009198001 GSVIVG01011803001 GSVIVG01018464001 GSVIVG01024485001 GSVIVG01015348001
GSVIVG01024480001 GSVIVG01021832001 GSVIVG01026602001 GSVIVG01022506001 GSVIVG01036557001 GSVIVG01030813001 GSVIVG01037118001 GSVIVG01033748001 GSVIVG01032463001 GSVIVG01013164001 GSVIVG01019077001 GSVIVG01020175001 GSVIVG01031388001 GSVIVG01026446001 GSVIVG01034860001 GSVIVG01000521001 GSVIVG01011740001 GSVIVG01029261001 GSVIVG01019483001 GSVIVG01034077001 GSVIVG01010791001 GSVIVG01004711001 GSVIVG01001176001 GSVIVG01023048001 GSVIVG01012686001
GSVIVG01037077001 GSVIVG01023835001 GSVIVG01035300001 GSVIVG01011273001 GSVIVG01016599001 GSVIVG01021204001 GSVIVG01002034001 GSVIVG01008683001 GSVIVG01000440001 GSVIVG01037100001 GSVIVG01021100001 GSVIVG01021873001 GSVIVG01006476001 GSVIVG01032155001 GSVIVG01033644001 GSVIVG01026717001 GSVIVG01030124001 GSVIVG01036325001 GSVIVG01013924001 GSVIVG01021742001 GSVIVG01025866001 GSVIVG01013534001 GSVIVG01037352001 GSVIVG01025602001 GSVIVG01034141001
GSVIVG01028940001 GSVIVG01026052001 GSVIVG01018616001 GSVIVG01024330001 GSVIVG01012865001 GSVIVG01016616001 GSVIVG01006248001 GSVIVG01000554001 GSVIVG01016076001 GSVIVG01016074001 GSVIVG01017394001 GSVIVG01005103001 GSVIVG01014006001 GSVIVG01032048001 GSVIVG01032474001 GSVIVG01005935001 GSVIVG01032937001 GSVIVG01034762001 GSVIVG01001315001 GSVIVG01026070001 GSVIVG01015449001 GSVIVG01016652001 GSVIVG01016501001 GSVIVG01025812001 GSVIVG01016373001
GSVIVG01021911001 GSVIVG01012624001 GSVIVG01036958001 GSVIVG01031763001 GSVIVG01033961001 GSVIVG01016533001 GSVIVG01026370001 GSVIVG01028394001 GSVIVG01015560001 GSVIVG01012701001 GSVIVG01025743001 GSVIVG01015971001 GSVIVG01035661001 GSVIVG01022074001 GSVIVG01026563001 GSVIVG01024835001 GSVIVG01011809001 GSVIVG01009534001 GSVIVG01014673001 GSVIVG01016464001 GSVIVG01004102001 GSVIVG01035034001 GSVIVG01012543001 GSVIVG01004251001 GSVIVG01016576001
GSVIVG01004097001 GSVIVG01030202001 GSVIVG01019914001 GSVIVG01025993001 GSVIVG01035810001 GSVIVG01034123001 GSVIVG01000339001 GSVIVG01027510001 GSVIVG01029561001 GSVIVG01015037001 GSVIVG01024446001 GSVIVG01031138001 GSVIVG01002895001 GSVIVG01016424001 GSVIVG01019710001 GSVIVG01034717001 GSVIVG01003208001 GSVIVG01025116001 GSVIVG01019489001 GSVIVG01015494001 GSVIVG01034718001 GSVIVG01016182001 GSVIVG01012731001 GSVIVG01012894001 GSVIVG01017138001
GSVIVG01016666001 GSVIVG01001078001 GSVIVG01031712001 GSVIVG01033417001 GSVIVG01013079001 GSVIVG01016657001 GSVIVG01025494001 GSVIVG01020159001 GSVIVG01003113001 GSVIVG01030994001 GSVIVG01031959001 GSVIVG01008898001 GSVIVG01011767001 GSVIVG01029036001 GSVIVG01023747001 GSVIVG01023429001 GSVIVG01013476001 GSVIVG01031940001 GSVIVG01018878001 GSVIVG01027351001 GSVIVG01009121001 GSVIVG01016194001 GSVIVG01000534001 GSVIVG01018930001 GSVIVG01030771001
GSVIVG01021808001 GSVIVG01011744001 GSVIVG01025649001 GSVIVG01029319001 GSVIVG01027770001 GSVIVG01023902001 GSVIVG01009796001 GSVIVG01017933001 GSVIVG01018497001 GSVIVG01028987001 GSVIVG01005932001 GSVIVG01011757001 GSVIVG01020658001 GSVIVG01024632001 GSVIVG01015591001 GSVIVG01034173001 GSVIVG01016240001 GSVIVG01030218001 GSVIVG01022199001 GSVIVG01033808001 GSVIVG01010379001 GSVIVG01022495001 GSVIVG01015303001 GSVIVG01008453001 GSVIVG01028326001
GSVIVG01021807001 GSVIVG01027465001 GSVIVG01007669001 GSVIVG01013760001 GSVIVG01022158001 GSVIVG01013173001 GSVIVG01024342001 GSVIVG01015441001 GSVIVG01023583001 GSVIVG01028906001 GSVIVG01038168001 GSVIVG01031275001 GSVIVG01034026001 GSVIVG01017744001 GSVIVG01008476001 GSVIVG01020748001 GSVIVG01035021001 GSVIVG01017691001 GSVIVG01012840001 GSVIVG01032565001 GSVIVG01021111001 GSVIVG01014427001 GSVIVG01025096001 GSVIVG01022608001 GSVIVG01026946001
GSVIVG01020623001 GSVIVG01026611001 GSVIVG01025467001 GSVIVG01035427001 GSVIVG01032959001 GSVIVG01006242001 GSVIVG01018158001 GSVIVG01025432001 GSVIVG01008535001 GSVIVG01025963001 GSVIVG01018742001 GSVIVG01025274001 GSVIVG01018754001 GSVIVG01014168001 GSVIVG01010498001 GSVIVG01023783001 GSVIVG01035446001 GSVIVG01012644001 GSVIVG01036703001 GSVIVG01038714001 GSVIVG01007128001 GSVIVG01015572001 GSVIVG01001132001 GSVIVG01035139001 GSVIVG01031632001
GSVIVG01011679001 GSVIVG01036809001 GSVIVG01024284001 GSVIVG01024053001 GSVIVG01037696001 GSVIVG01004842001 GSVIVG01027620001 GSVIVG01028053001 GSVIVG01026470001 GSVIVG01034211001 GSVIVG01011615001 GSVIVG01035121001 GSVIVG01009565001 GSVIVG01013267001 GSVIVG01030264001 GSVIVG01002468001 GSVIVG01009539001 GSVIVG01019249001 GSVIVG01006485001 GSVIVG01002067001 GSVIVG01033145001 GSVIVG01033950001 GSVIVG01031981001 GSVIVG01008676001 GSVIVG01009924001
GSVIVG01007782001 GSVIVG01015317001 GSVIVG01016514001 GSVIVG01017976001 GSVIVG01032435001 GSVIVG01028015001 GSVIVG01014307001 GSVIVG01025429001 GSVIVG01013156001 GSVIVG01008082001 GSVIVG01020279001 GSVIVG01011140001 GSVIVG01033753001 GSVIVG01015219001 GSVIVG01000959001 GSVIVG01020684001 GSVIVG01032965001 GSVIVG01025776001 GSVIVG01030311001 GSVIVG01014604001 GSVIVG01025695001 GSVIVG01014684001 GSVIVG01027643001 GSVIVG01014403001 GSVIVG01018343001
GSVIVG01033747001 GSVIVG01022111001 GSVIVG01015100001 GSVIVG01017346001 GSVIVG01021083001 GSVIVG01017270001 GSVIVG01036176001 GSVIVG01031026001 GSVIVG01032675001 GSVIVG01034044001 GSVIVG01011661001 GSVIVG01008573001 GSVIVG01027172001 GSVIVG01024937001 GSVIVG01018063001 GSVIVG01009822001 GSVIVG01022947001 GSVIVG01024661001 GSVIVG01008397001 GSVIVG01016436001 GSVIVG01026455001 GSVIVG01009404001 GSVIVG01017151001 GSVIVG01011944001 GSVIVG01025596001
GSVIVG01018233001 GSVIVG01013060001 GSVIVG01009915001 GSVIVG01017330001 GSVIVG01024804001 GSVIVG01031326001 GSVIVG01033432001 GSVIVG01008083001 GSVIVG01032211001 GSVIVG01033755001 GSVIVG01033833001 GSVIVG01009786001 GSVIVG01033811001 GSVIVG01025364001 GSVIVG01029838001 GSVIVG01025081001 GSVIVG01033418001 GSVIVG01030452001 GSVIVG01034483001 GSVIVG01033376001 GSVIVG01024195001 GSVIVG01026991001 GSVIVG01018675001 GSVIVG01028125001 GSVIVG01025642001
GSVIVG01017794001 GSVIVG01026605001 GSVIVG01011351001 GSVIVG01016314001 GSVIVG01009097001 GSVIVG01018678001 GSVIVG01024388001 GSVIVG01027580001 GSVIVG01021084001 GSVIVG01029213001 GSVIVG01032413001 GSVIVG01038509001 GSVIVG01011386001 GSVIVG01033372001 GSVIVG01024609001 GSVIVG01033505001 GSVIVG01028957001 GSVIVG01022807001 GSVIVG01017672001 GSVIVG01012957001 GSVIVG01021582001 GSVIVG01037982001 GSVIVG01033471001 GSVIVG01016344001 GSVIVG01035828001
GSVIVG01017240001 GSVIVG01033291001 GSVIVG01036047001 GSVIVG01014571001 GSVIVG01012733001 GSVIVG01001039001 GSVIVG01018165001 GSVIVG01001592001 GSVIVG01023824001 GSVIVG01038556001 GSVIVG01004840001 GSVIVG01019425001 GSVIVG01019930001 GSVIVG01027860001 GSVIVG01031229001 GSVIVG01025333001 GSVIVG01009106001 GSVIVG01036374001 GSVIVG01018281001 GSVIVG01002377001 GSVIVG01031408001 GSVIVG01016268001 GSVIVG01026494001 GSVIVG01031149001 GSVIVG01027464001
GSVIVG01035547001 GSVIVG01033567001 GSVIVG01034364001 GSVIVG01021759001 GSVIVG01014738001 GSVIVG01023054001 GSVIVG01012866001 GSVIVG01031837001 GSVIVG01008187001 GSVIVG01022020001 GSVIVG01033650001 GSVIVG01031336001 GSVIVG01029331001 GSVIVG01017086001 GSVIVG01010027001 GSVIVG01038589001 GSVIVG01028244001 GSVIVG01006721001 GSVIVG01007639001 GSVIVG01015431001 GSVIVG01013923001 GSVIVG01031739001 GSVIVG01031170001 GSVIVG01031570001 GSVIVG01031653001
GSVIVG01032197001 GSVIVG01014744001 GSVIVG01002020001 GSVIVG01033529001 GSVIVG01025423001 GSVIVG01023689001 GSVIVG01007919001 GSVIVG01032403001 GSVIVG01021186001 GSVIVG01010979001 GSVIVG01012667001 GSVIVG01036687001 GSVIVG01013860001 GSVIVG01033252001 GSVIVG01013144001 GSVIVG01002260001 GSVIVG01011560001 GSVIVG01015277001 GSVIVG01021141001 GSVIVG01001638001 GSVIVG01013231001 GSVIVG01034017001 GSVIVG01038192001 GSVIVG01035144001 GSVIVG01005720001
GSVIVG01024849001 GSVIVG01023156001 GSVIVG01032498001 GSVIVG01020027001 GSVIVG01021385001 GSVIVG01033795001 GSVIVG01008018001

Regulon: GSVIVG01018942001 targets
